Organism: Glareola pratincola. Proteins placed by automatic annotation (unreviewed entries).

Sub-pathway: IMP from hypoxanthine
Step 1 of 1: hypoxanthine phosphoribosyltransferase (EC 2.4.2.8). Genes: Prtfdc1 (GLAPRA_R02666, A0A7L4MAM1)
  IMP + diphosphate = hypoxanthine + 5-phospho-alpha-D-ribose 1-diphosphate [RHEA:17973]
Step 1 of 1: hypoxanthine phosphoribosyltransferase (EC 2.4.2.8). Genes: Hprt1_1 (GLAPRA_R13757, A0A7L4MHG8)
  IMP + diphosphate = hypoxanthine + 5-phospho-alpha-D-ribose 1-diphosphate [RHEA:17973]
  GMP + diphosphate = guanine + 5-phospho-alpha-D-ribose 1-diphosphate [RHEA:25424]

Not placed at a step:
Other members. Genes: Ampd3 (GLAPRA_R01598, A0A7L4LWF6), Ampd1 (GLAPRA_R04448, A0A7L4M6B5)

Pathway: IMP biosynthesis via salvage pathway (purine metabolism) in Glareola pratincola.
